EMBL GEMs Chryseobacterium angstadtii KM: Lipids
Organism: Chryseobacterium angstadtii KM
7 reactions and 7 genes.
The model file names no subsystems; reactions are grouped by the subsystem or pathway that their identifiers have in BiGG, VMH, KEGG or MetaCyc, so a group may be only a fragment of its pathway.

1. Acetyl CoA C acyltransferase  decanoyl CoA, EC 2.3.1.16
   Acetyl-CoA + Decanoyl CoA <-> 3-Oxododecanoyl-CoA + CoA  (cytosol)
   Genes: WP_048507697.1

2. Acetyl CoA C acyltransferase  dodecanoyl CoA
   Acetyl-CoA + Dodecanoyl CoA n C120CoA <-> 3-Oxotetradecanoyl-CoA + CoA  (cytosol)
   Genes: WP_048507697.1

3. Acyl CoA dehydrogenase  2 methylbutnoyl CoA, EC 1.3.99.2
   O2 + 2 2-Methylbutanoyl-CoA -> 2 H2O + 2 Trans-2-Methylbut-2-enoyl-CoA  (cytosol)
   Genes: WP_048507022.1 or WP_048507695.1

4. Acyl CoA dehydrogenase  decanoyl CoA, EC 1.1.1, 1.3.99.3
   NAD+ + Decanoyl CoA <-> Trans-Dec-2-enoyl-CoA + H+ + NADH  (cytosol)
   Genes: WP_048507956.1

5. Acyl CoA dehydrogenase  dodecanoyl CoA
   NAD+ + Dodecanoyl CoA n C120CoA <-> H+ + NADH + Trans Dodec 2 enoyl CoA  (cytosol)
   Genes: WP_048507956.1

6. 3 hydroxyacyl CoA dehydrogenase
   NAD+ + 3-Hydroxy-2-methylpropanoate -> H+ + NADH + S Methylmalonate semialdehyde  (cytosol)
   Genes: WP_048507699.1

7. B-ketoacyl synthetase (n-C14:0), EC 2.3.1.41
   Acetyl-CoA + 17 H+ + 6 Malonyl-CoA + 12 NADPH -> 6 CO2 + 7 CoA + 5 H2O + 12 NADP+ + Tetradecanoate (n-C14:0)  (cytosol)
   Genes: WP_048504970.1 and WP_048507669.1